One subsystem of phaeogem Undaria pinnatifida, a genome-scale metabolic model of Undaria pinnatifida: 4 reactions and 21 genes.

- L-galactono-1,4-lactone + 2 an oxidized c-type cytochrome -> L-ascorbate + 2 a reduced c-type cytochrome + 3 H+ in the cytosol. GLDHase, encoded by (UNPIN0037CG0400 and UNPIN0037CG0380 and UNPIN0037CG0390) or (UNPIN0008CG0580) or (UNPIN0037CG0400 and UNPIN0037CG0390) or (UNPIN0037CG0380).
- GDP-α-D-mannose -> GDP-β-L-galactose in the cytosol. GDPmannose 3,5-epimerase, encoded by (predicted_S_firma_M_contig2393_7769_1_vs_LG05) or (predicted_Ecto_sp8_S_contig7621_27649_1_vs_LG21) or (predicted_S_latissima_F_contig1707_4660_1_vs_LG05) or (predicted_M_pyrifera_M_contig33495_10614_1_vs_LG21) or (predicted_C_tenellus_contig8969_1_1_vs_LG05) or (predicted_Ecto_sp8_S_contig3285_15472_1_vs_LG05) or (predicted_Ecto_sp5_F_contig7650_15042_1_vs_LG05) or (predicted_S_firma_M_contig104_423_1_vs_LG21) or (predicted_PYU1_T007874_vs_LG05) or (predicted_M_pyrifera_M_contig17945_7253_1_vs_LG05) or (predicted_S_latissima_F_contig253_7941_1_vs_LG21) or (predicted_Ecto_sp8_S_contig228_10397_1_vs_LG21) or (predicted_PITG_14642T0_vs_LG05).
- GDP-β-L-galactose + phosphate -> H+ + GDP + β-L-galactose 1-phosphate in the cytosol. GDP-L-galactose phosphorylase, encoded by UNPIN0080CG0190.
- β-L-galactose 1-phosphate + H2O -> L-galactopyranose + phosphate in the cytosol. RXNQT-4142, encoded by (UNPIN0488CG0050) or (UNPIN0210CG0110) or (UNPIN0411CG0030).

Genes: UNPIN0037CG0400, UNPIN0037CG0380, UNPIN0037CG0390, UNPIN0008CG0580, predicted_S_firma_M_contig2393_7769_1_vs_LG05, predicted_Ecto_sp8_S_contig7621_27649_1_vs_LG21, predicted_S_latissima_F_contig1707_4660_1_vs_LG05, predicted_M_pyrifera_M_contig33495_10614_1_vs_LG21, predicted_C_tenellus_contig8969_1_1_vs_LG05, predicted_Ecto_sp8_S_contig3285_15472_1_vs_LG05, predicted_Ecto_sp5_F_contig7650_15042_1_vs_LG05, predicted_S_firma_M_contig104_423_1_vs_LG21, predicted_PYU1_T007874_vs_LG05, predicted_M_pyrifera_M_contig17945_7253_1_vs_LG05, predicted_S_latissima_F_contig253_7941_1_vs_LG21, predicted_Ecto_sp8_S_contig228_10397_1_vs_LG21, predicted_PITG_14642T0_vs_LG05, UNPIN0080CG0190, UNPIN0488CG0050, UNPIN0210CG0110, UNPIN0411CG0030

Subsystem: L-ascorbate biosynthesis I (L-galactose pathway)